# Icmt
Organism: Mus musculus (translated from human by orthology)
Identifier: Q3U4N2

Regulation collected from pathway and interaction resources:
- Esr2 (Estrogen receptor beta) regulates transcription of Icmt [PAZAR; PMID 21235772]